A KEGG organism pathway
Organism: Liquorilactobacillus hordei (Prokaryotes > Bacteria > Bacilli > Liquorilactobacillus)
Derived from the reference map by orthology, which does not show that the pathway is active here.

## Reactions
D-Ornithine <=> 5-Amino-2-oxopentanoic acid. D-Ornithine + 2-Oxo acid <=> 5-Amino-2-oxopentanoic acid + D-Amino acid (R02459, EC 2.6.1.21). Catalysed by D-alanine transaminase: BSQ49_05380.
D-Arginine <=> 5-Guanidino-2-oxopentanoate. D-Arginine + 2-Oxo acid <=> 5-Guanidino-2-oxopentanoate + D-Amino acid (R02924, EC 2.6.1.21). Catalysed by D-alanine transaminase: BSQ49_05380.
L-Alanine <=> D-Alanine (R00401, EC 5.1.1.1). Catalysed by alanine racemase: BSQ49_02545.
D-Alanine <=> Pyruvate. D-Alanine + 2-Oxoglutarate <=> Pyruvate + D-Glutamate (R01148, EC 2.6.1.21). Catalysed by D-alanine transaminase: BSQ49_05380.
D-Alanine => D-Alanyl-D-alanine. ATP + 2 D-Alanine <=> ADP + Orthophosphate + D-Alanyl-D-alanine (R01150, EC 6.3.2.4). Catalysed by D-alanine-D-alanine ligase: BSQ49_04590.
D-Alanine <=> Pyruvate. D-Amino acid + Pyruvate <=> 2-Oxo acid + D-Alanine (R01344, EC 2.6.1.21). Catalysed by D-alanine transaminase: BSQ49_05380.
D-Alanine => O-D-Alanyl-poly(ribitol phosphate). ATP + D-Alanine + Poly(ribitol phosphate) <=> AMP + Diphosphate + O-D-Alanyl-poly(ribitol phosphate) (R02718, EC 6.1.1.13). Catalysed by D-alanine--poly(phosphoribitol) ligase subunit 1: BSQ49_03760; D-alanine--poly(phosphoribitol) ligase subunit 2: BSQ49_03770.
L-Aspartate <=> D-Aspartate (R00491, EC 5.1.1.13). Catalysed by aspartate racemase: BSQ49_00550.
D-Glutamine => D-Glutamate. D-Glutamine + H2O <=> D-Glutamate + Ammonia (R01579, EC 3.5.1.2). Catalysed by phosphoribosylformylglycinamidine synthase subunit PurQ / glutaminase: BSQ49_03475.
D-Glutamate => UDP-N-acetylmuramoyl-L-alanyl-D-glutamate. ATP + UDP-N-acetylmuramoyl-L-alanine + D-Glutamate <=> ADP + Orthophosphate + UDP-N-acetylmuramoyl-L-alanyl-D-glutamate (R02783, EC 6.3.2.9). Catalysed by UDP-N-acetylmuramoylalanine--D-glutamate ligase: murD (BSQ49_07485).
L-Glutamate <=> D-Glutamate (R00260, EC 5.1.1.3). Catalysed by glutamate racemase: BSQ49_04275.
D-Phenylalanine <=> Phenylpyruvate. D-Phenylalanine + 2-Oxoglutarate <=> Phenylpyruvate + D-Glutamate (R01582, EC 2.6.1.21). Catalysed by D-alanine transaminase: BSQ49_05380.
LL-2,6-Diaminoheptanedioate <=> meso-2,6-Diaminoheptanedioate (R02735, EC 5.1.1.7). Catalysed by diaminopimelate epimerase: BSQ49_07435.
meso-2,6-Diaminoheptanedioate => L-Lysine. meso-2,6-Diaminoheptanedioate <=> L-Lysine + CO2 (R00451, EC 4.1.1.20). Catalysed by diaminopimelate decarboxylase: BSQ49_04740.
D-Lysine => 6-Amino-2-oxohexanoate. D-Lysine + 2-Oxo acid <=> 6-Amino-2-oxohexanoate + D-Amino acid (R02851, EC 2.6.1.21). Catalysed by D-alanine transaminase: BSQ49_05380.

This pathway is D-Amino acid metabolism - Liquorilactobacillus hordei.
KEGG pathway lhw00470
Class: Metabolism > Metabolism of other amino acids
